Organism: Candidatus Thiodiazotropha endoloripes. Proteins placed by automatic annotation (unreviewed entries).

Member: glycerol-3-phosphate dehydrogenase [NAD(P)(+)] (EC 1.1.1.94); glycerol-3-phosphate dehydrogenase (NAD(+)) (EC 1.1.1.8). Genes: gpsA (A3196_04320, A0A1E2UND3)
  sn-glycerol 3-phosphate + NAD(+) = dihydroxyacetone phosphate + NADH + H(+) [RHEA:11092]
  sn-glycerol 3-phosphate + NADP(+) = dihydroxyacetone phosphate + NADPH + H(+) [RHEA:11096]

Pathway: glycerophospholipid metabolism (membrane lipid metabolism) in Candidatus Thiodiazotropha endoloripes.
